MapMan bin: Cellular respiration > oxidative phosphorylation > NADH dehydrogenase complex > non-core modules > alpha subcomplex > component NDUFA6
Species: Chenopodium quinoa
Database: MapMan bin assignment (PLAZA 5.0)
Identifier: 2.4.1.4.1.5
Parent bin: Cellular respiration > oxidative phosphorylation > NADH dehydrogenase complex > non-core modules > alpha subcomplex

Genes assigned to this bin (3):
- LOC110718369 (NADH dehydrogenase [ubiquinone] 1 alpha subcomplex subunit 6-like)
- AUR62042115
- LOC110727153 (NADH dehydrogenase [ubiquinone] 1 alpha subcomplex subunit 6-like)
